A KEGG organism pathway
Organism: Tolypothrix tenuis (Prokaryotes > Bacteria > Cyanobacteriota > Tolypothrix)
Derived from the reference map by orthology, which does not show that the pathway is active here.

[Interactions and regulation (reference wiring, genes placed by orthology)]
* NIES37_08280 [iscS] group (NIES37_08280 [iscS], NIES37_19690 [iscS], NIES37_30080 [iscS], NIES37_49180 [iscS], NIES37_59860 [iscS]) activates NIES37_47190 [TST] group (NIES37_47190 [TST], NIES37_48960 [TST], NIES37_60710 [TST], NIES37_65380 [TST]).
* NIES37_13390 [moaD]/NIES37_61300 [moaD] binds NIES37_54870 [moeZR].
* NIES37_13390 [moaD]/NIES37_61300 [moaD] activates NIES37_44440 [MOCS2B].
* NIES37_08280 [iscS] group activates NIES37_54870 [moeZR].

[Genes]
* NIES37_08280: class-V aminotransferase [K04487; EC 2.8.1.7]
* NIES37_19690: aromatic amino acid beta-eliminating lyase/threonine aldolase [K04487; EC 2.8.1.7]
* NIES37_30080: class V aminotransferase [K04487; EC 2.8.1.7]
* NIES37_49180: aromatic amino acid beta-eliminating lyase/threonine aldolase [K04487; EC 2.8.1.7]
* NIES37_59860: aromatic amino acid beta-eliminating lyase/threonine aldolase [K04487; EC 2.8.1.7]
* NIES37_47190: rhodanese domain-containing protein [K01011; EC 2.8.1.1, 2.8.1.2]
* NIES37_48960: rhodanese domain-containing protein [K01011; EC 2.8.1.1, 2.8.1.2]
* NIES37_60710: rhodanese domain protein [K01011; EC 2.8.1.1, 2.8.1.2]
* NIES37_65380: rhodanese-like protein [K01011; EC 2.8.1.1, 2.8.1.2]
* NIES37_55100: tRNA (5-methylaminomethyl-2-thiouridylate)-methyltransferase [K00566; EC 2.8.1.13]
* NIES37_44440: molybdopterin biosynthesis MoaE protein [K03635; EC 2.8.1.12]
* NIES37_56000: GTP cyclohydrolase subunit MoaA [K03639; EC 4.1.99.22]
* NIES37_13390: thiamine S protein [K03636]
* NIES37_61300: thiamineS [K03636]
* NIES37_54870: UBA/THIF-type NAD/FAD binding protein [K21147; EC 2.7.7.80, 2.7.7.-, 2.8.1.11, 2.8.1.-]
* NIES37_22650: molybdenum cofactor biosynthesis protein

This pathway is Sulfur relay system - Tolypothrix tenuis.
KEGG pathway ttq04122
Class: Genetic Information Processing > Folding, sorting and degradation
